# Chromatin organisation > chromatin structure > DNA wrapping > histone (H4)

Organism: Amborella trichopoda
Source: MapMan bin assignment (PLAZA 5.0)

Genes assigned to this bin (9):
ATR0580G189, ATR0661G362, ATR0681G252, ATR0693G067, ATR0763G010, ATR0693G238, ATR0580G404, ATR0733G249, ATR0580G119

Identifier: 12.1.1.4
Parent bin: Chromatin organisation > chromatin structure > DNA wrapping
